Exchange and demand reactions in Vibrio scophthalmi VS 12
Subsystem of EMBL GEMs Vibrio scophthalmi VS 12, a genome-scale metabolic model of Vibrio scophthalmi VS 12. It holds 253 reactions.

Boundary reactions, extracellular space, both ways: D-Glucose; H2O; 1,4-alpha-D-glucan; 2',3'-Cyclic AMP; 2',3'-Cyclic CMP; 2',3'-Cyclic GMP; 2',3'-Cyclic UMP; H+; 2 Hydroxymethyl phenol; 2-Phosphoglycolate; 3,4-Dihydroxyphenylacetaldehyde; L-Leucine; 3'-AMP; 3'-cmp; 3'-GMP; 3-Hydroxypropanoate; L-alanine-D-glutamate-meso-2,6-diaminoheptanedioate; 3'-UMP; L-Alanine; Chloride; L-alanine-D-glutamate-meso-2,6-diaminoheptanedioate-D-alanine; 5-Dehydro-D-gluconate; 5-Methylthio-D-ribose; Dextrin; L-Arabinose; 4-Aminobutanoate; Acetaldehyde; N-Acetyl-D-galactosamine 1-phosphate; N-Acetyl-D-glucosamine 1-phosphate; N-Acetyl-D-glucosamine; Acetate; Choline; N-Acetylmuramate; N-Acetylneuraminate; Phosphate; O-Acetyl-L-serine; Adenosine; Inosine; Ammonium; Adenine; Agmatine; L-Malate; D-Alanyl-D-alanine; L-Asparagine; L-Cysteine; D-Alanine; L-Glutamine; Glycine; L-Serine; L-Threonine; L-Arginine; Allantoin; AMP; Cys-Gly; Maltose; Maltotriose; N-Acetyl-D-glucosamine(anhydrous)N-Acetylmuramic acid; D Arabinose; Fe3+; Arbutin; L-Lysine; Ornithine; L-Ascorbate; L-Aspartate; L-Phenylalanine; Arsenite; Arsenate; Potassium; L-Proline; Cellobiose; Methanol; Alpha Methyl D glucoside; Beta Methylglucoside; Butyrate (n-C4:0); Benzoate; Calcium; Choline sulfate; N,N'-diacetylchitobiose; Citrate; Magnesium; Mn2+; Co2+; Zinc; Succinate; Formate; Cold adapted KDO(2)-lipid (A); Oxalate; CMP; CO2; Cytosine; Cu2+; Hydrogen cyanide; O2; L-Glutamate; Cytidine; Deoxyadenosine; Deoxyinosine; DAMP; Decanoate (n-C10:0); DCMP; Deoxycytidine; Dodecanoate (n-C12:0); 2-Dehydro-3-deoxy-D-gluconate; DGMP; Deoxyguanosine; Dihydroxyacetone; DIMP; Dimethyl sulfide; Dimethyl sulfoxide; Dopamine; Deoxyribose; DTMP; DUMP; Deoxyuridine; Phosphoethanolamine KDO(2)-lipid (A); Hexadecanoate (n-C16:0); Hexadecenoate (n-C16:1); Octadecanoate (n-C18:0); Octadecenoate (n-C18:1); Tetradecanoate (n-C14:0); Ethanolamine; Ethanol; H2; Formaldehyde; Fe2+; Fe(III)dicitrate; Enterochelin; Fe-enterobactin; Formamide; D-Fructose; D-Fructuronate; Fumarate; D-Glucose 1-phosphate; Sn-Glycero-3-phosphocholine; Sn-Glycero-3-phosphoethanolamine; Glycerophosphoglycerol; Sn-Glycero-3-phospho-1-inositol; Glycerophosphoserine; Alpha-D-Galactose 1-phosphate; Galactitol; Reduced glutathione; D-Gluconate; D-Glucuronate 1-phosphate; D-Glucuronate; Glycerol 3-phosphate; D-Glyceraldehyde; Glycine betaine; Glycerol 2-phosphate; Glycolate; Glycerol.
Boundary reactions, extracellular space, both ways: 4-Amino-4-deoxy-L-arabinose modified core oligosaccharide lipid A (G. metallireducens, variant 1); GMP; Guanosine; Hydrogen peroxide; Guanine; Hydrogen sulfide; L-Histidine; L-Homoserine; 4-Hydroxyphenylacetate; Hydroquinone; Hypoxanthine; Hexanoate (n-C6:0); Taurine; L-Idonate; L-Isoleucine; IMP; Indole; Myo-Inositol; KDO(2)-lipid IV(A); Lactose; L-alanine-D-glutamate; L-alanine-L-glutamate; KDO(2)-lipid (A); L-Lactate; Maltohexaose; Maltopentaose; Maltotetraose; D-Mannose; 2(alpha-D-Mannosyl)-D-glycerate; Mannotetraose; Melibiose; L-Methionine; Molybdate; Undecaprenyl diphosphate; Nitrous oxide; Nitrogen; Nicotinate; NMN; Nitrite; UMP; N Ribosylnicotinamide C11H15N2O5; Nitrate; Nitric oxide; Uridine; Octanoate (n-C8:0); Phenylacetaldehyde; Propionate (n-C3:0); Phenylpropanoate; L-Prolinylglycine; O-Phospho-L-serine; Putrescine; Pyridoxamine; Pyruvate; Quinate; UDPglucose; Sulfate; Urate; L-Tryptophan; L-Tyrosine; L-Valine; Alpha-D-Ribose 5-phosphate; Raffinose; Spermidine; Thiocyanate; UDPgalactose; Urea; D-Ribose; Salmochelin-S4-Fe-III; Salmochelin-S4; Salicin; D-Sorbitol; Sulfite; Sulfur; Sucrose; D-tartrate; Tetrathionate; Thiamin; Thymidine; L-Threonine O-3-phosphate; Trimethylamine; Trimethylamine N-oxide; Toluene; Trehalose; Thiosulfate; Tetradecenoate (n-C14:1); Phosphotyrosine; UDP-N-acetyl-D-glucosamine; Undecaprenyl phosphate; UDP-N-acetyl-D-galactosamine; UDP-D-glucuronate; Uracil; Xanthine; Xanthosine 5'-phosphate; Xanthosine.
Boundary reactions, cytosol, leaves the system: 2-Octaprenyl-6-hydroxyphenol; P-Cresol; 4-Hydroxy-benzyl alcohol; 5'-deoxyribose; Bis-molybdopterin guanine dinucleotide; Heme O; 4-hydroxy-5-methyl-3(2H)-furanone; Lipoate (protein bound); Siroheme.